Fatty acid biosynthesis in Pyrobaculum aerophilum (strain ATCC 51768 / IM2 / DSM 7523 / JCM 9630 / NBRC 100827)
Subsystem of Path2Models BMID000000141600, a genome-scale metabolic model of Pyrobaculum aerophilum (strain ATCC 51768 / IM2 / DSM 7523 / JCM 9630 / NBRC 100827). It holds 9 reactions and 5 genes.
The model assigns no subsystems; reactions are grouped by the KEGG pathway of their KEGG reaction, so a group may be only a fragment of its pathway. Arrows are two-way because the pipeline did not curate directions.

reaction | equation | compartment | EC | gene rule | PMID
R07763 | H(+) + 3-Oxostearoyl-[acp] + NADPH <-> 3-Hydroxyoctadecanoyl-[acp] + NADP(+) | intracellular | 1.1.1.100 | PAE_RS00075 or PAE_RS02525 or PAE_RS09485 | -
(3R)-3-Hydroxypalmitoyl-[acyl-carrier-protein]:NADP+ oxidoreductase | H(+) + 3-oxopalmitoyl-[acyl-carrier protein] + NADPH <-> (3R)-3-Hydroxypalmitoyl-[acyl-carrier protein] + NADP(+) | intracellular | 1.1.1.100, 2.3.1.85, 2.3.1.86 | PAE_RS00075 or PAE_RS02525 or PAE_RS09485 | -
(3R)-3-Hydroxytetradecanoyl-[acyl-carrier-protein]:NADP+ oxidoreductase | H(+) + 3-Oxotetradecanoyl-[acp] + NADPH <-> (3R)-3-Hydroxytetradecanoyl-[acyl-carrier protein] + NADP(+) | intracellular | 1.1.1.100, 2.3.1.85, 2.3.1.86 | PAE_RS00075 or PAE_RS02525 or PAE_RS09485 | -
(3R)-3-Hydroxydodecanoyl-[acyl-carrier-protein]:NADP+ oxidoreductase | H(+) + 3-Oxododecanoyl-[acp] + NADPH <-> (R)-3-Hydroxydodecanoyl-[acp] + NADP(+) | intracellular | 1.1.1.100, 2.3.1.85, 2.3.1.86 | PAE_RS00075 or PAE_RS02525 or PAE_RS09485 | -
(3R)-3-Hydroxydecanoyl-[acyl-carrier-protein]:NADP+ oxidoreductase | H(+) + 3-Oxodecanoyl-[acp] + NADPH <-> (3R)-3-Hydroxydecanoyl-[acyl-carrier protein] + NADP(+) | intracellular | 1.1.1.100, 2.3.1.85, 2.3.1.86 | PAE_RS00075 or PAE_RS02525 or PAE_RS09485 | -
(3R)-3-Hydroxyoctanoyl-[acyl-carrier-protein]:NADP+ oxidoreductase | H(+) + 3-Oxooctanoyl-[acp] + NADPH <-> (3R)-3-Hydroxyoctanoyl-[acyl-carrier protein] + NADP(+) | intracellular | 1.1.1.100, 2.3.1.85, 2.3.1.86 | PAE_RS00075 or PAE_RS02525 or PAE_RS09485 | -
(3R)-3-Hydroxyhexanoyl-[acyl-carrier-protein]:NADP+ oxidoreductase | H(+) + 3-Oxohexanoyl-[acp] + NADPH <-> (R)-3-Hydroxyhexanoyl-[acp] + NADP(+) | intracellular | 1.1.1.100, 2.3.1.85, 2.3.1.86 | PAE_RS00075 or PAE_RS02525 or PAE_RS09485 | -
(3R)-3-Hydroxybutanoyl-[acyl-carrier protein]:NADP+ oxidoreductase | H(+) + acetoacetyl-[acyl-carrier protein] + NADPH <-> NADP(+) + (3R)-3-Hydroxybutanoyl-[acyl-carrier protein] | intracellular | 1.1.1.100, 2.3.1.85, 2.3.1.86 | PAE_RS00075 or PAE_RS02525 or PAE_RS09485 | -
Palmitate:CoA ligase (AMP-forming) | diphosphate(3-) + AMP + palmitoyl-CoA <-> palmitate + CoA + ATP | intracellular | 6.2.1.12, 6.2.1.3 | PAE_RS04525 or PAE_RS08255 | -